One subsystem of Gut microbiome atlas model msp_0424, a genome-scale metabolic model of unclassified Christensenellaceae-Catabacteriaceae (metagenomic species pangenome msp_0424): 5 reactions.
The model file names no subsystems; reactions are grouped by the subsystem or pathway that their identifiers have in BiGG, VMH, KEGG or MetaCyc, so a group may be only a fragment of its pathway.

- H+ + 4-Carboxymuconolactone <=> CO2 + 3-oxoadipate-enol-lactone in the cytosol. 4-Carboxymuconolactone carboxy-lyase (EC 4.1.1.44), no gene assigned.
- H2O + 3-oxoadipate-enol-lactone => H+ + 3-Oxoadipate in the cytosol. 4-Carboxymethylbut-3-en-4-olide enol-lactonohydrolase (EC 3.1.1.24), no gene assigned.
- NAD + 2-Hydroxy-2-hydropyrone-4,6-dicarboxylate => NADH + H+ + 2-Pyrone-4,6-dicarboxylate in the cytosol. 2-Hydroxy-2-hydropyrone-4,6-dicarboxylate:NAD+ 6-oxidoreductase (EC 1.2.1.45), no gene assigned.
- NADP + 2-Hydroxy-2-hydropyrone-4,6-dicarboxylate <=> NADPH + H+ + 2-Pyrone-4,6-dicarboxylate in the cytosol. 2-Hydroxy-2-hydropyrone-4,6-dicarboxylate:NADP+ 6-oxidoreductase (EC 1.2.1.45), no gene assigned.
- 4-Carboxy-4-hydroxy-2-oxoadipate <=> H2O + 4-Oxalomesaconate in the cytosol. 2-Hydroxy-4-oxobutane-1,2,4-tricarboxylate 2,3-hydro-lyase (EC 4.2.1.83), no gene assigned.

Subsystem: Benzoate degradation